Organism: Chromohalobacter beijerinckii. Proteins placed by automatic annotation (unreviewed entries).

Sub-pathway: L-histidine from 5-phospho-alpha-D-ribose 1-diphosphate
Step 1 of 9: ATP phosphoribosyltransferase (EC 2.4.2.17). Genes: hisG (BTW10_13495, A0A1Q8TAK0)
  1-(5-phospho-beta-D-ribosyl)-ATP + diphosphate = 5-phospho-alpha-D-ribose 1-diphosphate + ATP [RHEA:18473]
Step 2 of 9: phosphoribosyl-ATP diphosphatase (EC 3.6.1.31). Genes: hisE (BTW10_01970, A0A1Q8TGK4)
  1-(5-phospho-beta-D-ribosyl)-ATP + H2O = 1-(5-phospho-beta-D-ribosyl)-5'-AMP + diphosphate + H(+) [RHEA:22828]
Step 3 of 9: phosphoribosyl-AMP cyclohydrolase (EC 3.5.4.19); phosphoribosyl-ATP diphosphatase (EC 3.6.1.31). Genes: hisI (BTW10_09885, A0A1Q8TCG3)
  1-(5-phospho-beta-D-ribosyl)-5'-AMP + H2O = 1-(5-phospho-beta-D-ribosyl)-5-[(5-phospho-beta-D-ribosylamino)methylideneamino]imidazole-4-carboxamide [RHEA:20049]
  1-(5-phospho-beta-D-ribosyl)-ATP + H2O = 1-(5-phospho-beta-D-ribosyl)-5'-AMP + diphosphate + H(+) [RHEA:22828]
Step 4 of 9: 1-(5-phosphoribosyl)-5-[(5-phosphoribosylamino)methylideneamino]imidazole-4-carboxamide isomerase (EC 5.3.1.16). Genes: hisA (BTW10_02430, A0A1Q8TGW4)
  1-(5-phospho-beta-D-ribosyl)-5-[(5-phospho-beta-D-ribosylamino)methylideneamino]imidazole-4-carboxamide = 5-[(5-phospho-1-deoxy-D-ribulos-1-ylimino)methylamino]-1-(5-phospho-beta-D-ribosyl)imidazole-4-carboxamide [RHEA:15469]
Step 5 of 9: imidazole glycerol-phosphate synthase (EC 4.3.2.10). Genes: hisF (BTW10_02435, A0A1Q8TGX5)
  5-[(5-phospho-1-deoxy-D-ribulos-1-ylimino)methylamino]-1-(5-phospho-beta-D-ribosyl)imidazole-4-carboxamide + L-glutamine = D-erythro-1-(imidazol-4-yl)glycerol 3-phosphate + 5-amino-1-(5-phospho-beta-D-ribosyl)imidazole-4-carboxamide + L-glutamate + H(+) [RHEA:24793]
Step 5 of 9: imidazole glycerol-phosphate synthase (EC 4.3.2.10); glutaminase (EC 3.5.1.2). Genes: hisH (BTW10_02425, A0A1Q8TGT1)
  5-[(5-phospho-1-deoxy-D-ribulos-1-ylimino)methylamino]-1-(5-phospho-beta-D-ribosyl)imidazole-4-carboxamide + L-glutamine = D-erythro-1-(imidazol-4-yl)glycerol 3-phosphate + 5-amino-1-(5-phospho-beta-D-ribosyl)imidazole-4-carboxamide + L-glutamate + H(+) [RHEA:24793]
  L-glutamine + H2O = L-glutamate + NH4(+) [RHEA:15889]
Step 6 of 9: imidazoleglycerol-phosphate dehydratase (EC 4.2.1.19). Genes: hisB (BTW10_02420, A0A1Q8TGU6)
  D-erythro-1-(imidazol-4-yl)glycerol 3-phosphate = 3-(imidazol-4-yl)-2-oxopropyl phosphate + H2O [RHEA:11040]
Step 7 of 9: histidinol-phosphate transaminase (EC 2.6.1.9). Genes: hisC (BTW10_02480, A0A1Q8TGX2)
  L-histidinol phosphate + 2-oxoglutarate = 3-(imidazol-4-yl)-2-oxopropyl phosphate + L-glutamate [RHEA:23744]
Step 9 of 9: histidinol dehydrogenase (EC 1.1.1.23). Genes: hisD (BTW10_13490, A0A1Q8TAI9)
  L-histidinol + 2 NAD(+) + H2O = L-histidine + 2 NADH + 3 H(+) [RHEA:20641]

Not placed at a step:
Other members. Genes: hisZ (BTW10_01200, A0A1Q8THA2)

Pathway: L-histidine biosynthesis (amino-acid biosynthesis) in Chromohalobacter beijerinckii.
